Organism: Brevibacillus nitrificans. Proteins placed by automatic annotation (unreviewed entries).

Other members. Genes: EDM59_25400 (A0A3M8CXV0)

Pathway: acetoin degradation (ketone degradation) in Brevibacillus nitrificans.
